Organism: Oryzias melastigma. Proteins placed by automatic annotation (unreviewed entries).

Member. Genes: W0GJ44, ENSOMEG00000012771.1 (A0A3B3C0H4), ENSOMEG00000000319.1 (A0A3B3DI05)
  cholesterol(in) = cholesterol(out) [RHEA:39747]
Member: adrenodoxin-NADP(+) reductase (EC 1.18.1.6). Genes: ENSOMEG00000010015.1 (A0A3B3DC21)
  2 reduced [adrenodoxin] + NADP(+) + H(+) = 2 oxidized [adrenodoxin] + NADPH [RHEA:42312]
Member: galactosylceramidase (EC 3.2.1.46); glucosylceramidase (EC 3.2.1.45). Genes: ENSOMEG00000008476.1 (A0A3B3BP48)
  a beta-D-glucosyl-(1<->1')-N-acylsphing-4-enine + cholesterol = cholesteryl 3-beta-D-glucoside + an N-acylsphing-4-enine [RHEA:58264]
  beta-D-glucosyl-N-(9Z-octadecenoyl)-sphing-4E-enine + cholesterol = N-(9Z-octadecenoyl)-sphing-4-enine + cholesteryl 3-beta-D-glucoside [RHEA:58324]
  a beta-D-galactosyl-(1<->1')-N-acylsphing-4-enine + H2O = D-galactose + an N-acylsphing-4-enine [RHEA:14297]
  a beta-D-glucosyl-(1<->1')-N-acylsphing-4-enine + H2O = an N-acylsphing-4-enine + D-glucose [RHEA:13269]
  a beta-D-galactosyl-(1<->1')-N-acylsphing-4-enine + cholesterol = cholesteryl 3-beta-D-galactoside + an N-acylsphing-4-enine [RHEA:70235]
  1-(beta-D-galactosyl)-N-dodecanoylsphing-4-enine + cholesterol = cholesteryl 3-beta-D-galactoside + N-dodecanoylsphing-4-enine [RHEA:70255]
  cholesteryl 3-beta-D-glucoside + H2O = cholesterol + D-glucose [RHEA:11956]
  beta-D-glucosyl-(1<->1)-N-octadecanoylsphing-4-enine + cholesterol = cholesteryl 3-beta-D-glucoside + N-octadecanoylsphing-4-enine [RHEA:70311]
  beta-D-xylosyl-(1<->1')-N-(9Z-octadecenoyl)-sphing-4-enine + cholesterol = cholesteryl 3-beta-D-xyloside + N-(9Z-octadecenoyl)-sphing-4-enine [RHEA:70251]
  beta-D-glucosyl-N-dodecanoylsphing-4-enine + cholesterol = N-dodecanoylsphing-4-enine + cholesteryl 3-beta-D-glucoside [RHEA:70307]
  beta-D-glucosyl-N-octanoylsphing-4E-enine + cholesterol = N-octanoylsphing-4-enine + cholesteryl 3-beta-D-glucoside [RHEA:70303]
  beta-D-glucosyl-(1<->1')-N-(15Z-tetracosenoyl)-sphing-4-enine + cholesterol = N-(15Z-tetracosenoyl)-sphing-4-enine + cholesteryl 3-beta-D-glucoside [RHEA:70315]
  a beta-D-xylosyl-(1<->1')-N-acylsphing-4-enine + cholesterol = cholesteryl 3-beta-D-xyloside + an N-acylsphing-4-enine [RHEA:70239]

Pathway: cholesterol metabolism (steroid metabolism) in Oryzias melastigma.
